Pathway: Pyruvate metabolism - Pseudoleptotrichia goodfellowii
KEGG pathway lgo00620
Organism: Pseudoleptotrichia goodfellowii (Prokaryotes > Bacteria > Fusobacteriota > Pseudoleptotrichia)
Derived from the reference map by orthology, which does not show that the pathway is active here.
Class: Metabolism > Carbohydrate metabolism

[Pyruvate oxidation, pyruvate => acetyl-CoA (module M00307, complete in this genome)]
(1) Pyruvate + Thiamin diphosphate => 2-(alpha-Hydroxyethyl)thiamine diphosphate. Pyruvate + Thiamin diphosphate <=> 2-(alpha-Hydroxyethyl)thiamine diphosphate + CO2 (R00014, EC 1.2.4.1). Catalysed by pyruvate dehydrogenase E1 component subunit alpha: JCM16774_1759; pyruvate dehydrogenase E1 component subunit beta: JCM16774_1758.
(2) 2-(alpha-Hydroxyethyl)thiamine diphosphate + Enzyme N6-(lipoyl)lysine <=> [Dihydrolipoyllysine-residue acetyltransferase] S-acetyldihydrolipoyllysine + Thiamin diphosphate (R03270, EC 1.2.4.1). Catalysed by pyruvate dehydrogenase E1 component subunit alpha: JCM16774_1759; pyruvate dehydrogenase E1 component subunit beta: JCM16774_1758.
(3) [Dihydrolipoyllysine-residue acetyltransferase] S-acetyldihydrolipoyllysine <=> Acetyl-CoA + Enzyme N6-(dihydrolipoyl)lysine. Acetyl-CoA + Enzyme N6-(dihydrolipoyl)lysine <=> CoA + [Dihydrolipoyllysine-residue acetyltransferase] S-acetyldihydrolipoyllysine (R02569, EC 2.3.1.12). Catalysed by pyruvate dehydrogenase E2 component (dihydrolipoyllysine-residue acetyltransferase): JCM16774_1757.
  Alternative to steps 1-3: Pyruvate => Acetyl-CoA. Pyruvate + CoA + NAD+ <=> Acetyl-CoA + CO2 + NADH + H+ (R00209, EC 1.2.1.104). Catalysed by pyruvate dehydrogenase E1 component subunit alpha: JCM16774_1759; pyruvate dehydrogenase E1 component subunit beta: JCM16774_1758; dihydrolipoyl dehydrogenase: lpdA (JCM16774_1756); pyruvate dehydrogenase E2 component (dihydrolipoyllysine-residue acetyltransferase): JCM16774_1757. Alternatively: 2 Reduced ferredoxin + Acetyl-CoA + CO2 + 2 H+ <=> 2 Oxidized ferredoxin + Pyruvate + CoA (R01196, EC 1.2.7.1). Catalysed by pyruvate-ferredoxin/flavodoxin oxidoreductase: JCM16774_0276. Alternatively: Pyruvate + CoA + Oxidized flavodoxin <=> Acetyl-CoA + CO2 + Reduced flavodoxin (R10866, EC 1.2.8.1). Catalysed by pyruvate-ferredoxin/flavodoxin oxidoreductase: JCM16774_0276.
(4) Enzyme N6-(dihydrolipoyl)lysine <=> Enzyme N6-(lipoyl)lysine. Enzyme N6-(dihydrolipoyl)lysine + NAD+ <=> Enzyme N6-(lipoyl)lysine + NADH + H+ (R07618, EC 1.8.1.4). Catalysed by dihydrolipoyl dehydrogenase: lpdA.

[Phosphate acetyltransferase-acetate kinase pathway, acetyl-CoA => acetate (module M00579, complete in this genome)]
(1) Acetyl-CoA <=> Acetyl phosphate. Acetyl-CoA + Orthophosphate <=> CoA + Acetyl phosphate (R00230, EC 2.3.1.8). Catalysed by phosphate acetyltransferase: JCM16774_2095.
(2) Acetyl phosphate <=> Acetate. ATP + Acetate <=> ADP + Acetyl phosphate (R00315, EC 2.7.2.1). Catalysed by acetate kinase: JCM16774_2094.

[Further reactions]
  Phosphoenolpyruvate => Oxaloacetate. Orthophosphate + Oxaloacetate <=> H2O + Phosphoenolpyruvate + CO2 (R00345, EC 4.1.1.31). Catalysed by phosphoenolpyruvate carboxylase: JCM16774_1925.
  Phosphoenolpyruvate => Pyruvate. ATP + Pyruvate <=> ADP + Phosphoenolpyruvate (R00200, EC 2.7.1.40). Catalysed by pyruvate kinase: JCM16774_0782.
  Acetyl-CoA + Formate <=> Pyruvate. Acetyl-CoA + Formate <=> CoA + Pyruvate (R00212, EC 2.3.1.54). Catalysed by formate C-acetyltransferase: JCM16774_1806.
  Acetyl-CoA => Malonyl-CoA. ATP + Acetyl-CoA + HCO3- <=> ADP + Orthophosphate + Malonyl-CoA (R00742, EC 6.4.1.2). Catalysed by acetyl-CoA carboxylase, biotin carboxylase subunit: JCM16774_2062; acetyl-CoA carboxylase carboxyl transferase subunit alpha: JCM16774_0777; acetyl-CoA carboxylase carboxyl transferase subunit beta: JCM16774_0776; acetyl-CoA carboxylase biotin carboxyl carrier protein: JCM16774_0195.
  Acetyl-CoA => alpha-Isopropylmalate. alpha-Isopropylmalate + CoA <=> Acetyl-CoA + 3-Methyl-2-oxobutanoic acid + H2O (R01213, EC 2.3.3.13). Catalysed by 2-isopropylmalate synthase: JCM16774_0699.
  (R)-Lactate <=> Pyruvate. (R)-Lactate + NAD+ <=> Pyruvate + NADH + H+ (R00704, EC 1.1.1.28). Catalysed by D-lactate dehydrogenase: JCM16774_1501.
  Oxaloacetate <=> Phosphoenolpyruvate. ATP + Oxaloacetate <=> ADP + Phosphoenolpyruvate + CO2 (R00341, EC 4.1.1.49). Catalysed by phosphoenolpyruvate carboxykinase (ATP): JCM16774_0064.
  Phosphoenolpyruvate => Pyruvate. Nucleoside triphosphate + Pyruvate <=> NDP + Phosphoenolpyruvate (R02320, EC 2.7.1.40). Catalysed by pyruvate kinase: JCM16774_0782.
  Oxaloacetate => Pyruvate. Oxaloacetate + 2 Sodium cation <=> Pyruvate + CO2 + 2 Sodium cation (R12212, EC 7.2.4.2). Catalysed by oxaloacetate decarboxylase (Na+ extruding) subunit alpha: JCM16774_0065; carboxybiotin decarboxylase: JCM16774_0068.
  (S)-Malate => (S)-Lactate. (S)-Malate <=> (S)-Lactate + CO2 (R11074, EC 4.1.1.101). Catalysed by malolactic enzyme: JCM16774_0712.
  Acetaldehyde <=> Acetyl-CoA. Acetaldehyde + CoA + NAD+ <=> Acetyl-CoA + NADH + H+ (R00228, EC 1.2.1.10). Catalysed by acetaldehyde dehydrogenase / alcohol dehydrogenase: JCM16774_2092.
  Acetaldehyde <=> Acetate. Acetaldehyde + NAD+ + H2O <=> Acetate + NADH + H+ (R00710, EC 1.2.1.3). Catalysed by aldehyde dehydrogenase (NAD+): JCM16774_1208.
  Ethanol <=> Acetaldehyde. Ethanol + NAD+ <=> Acetaldehyde + NADH + H+ (R00754, EC 1.1.1.1). Catalysed by acetaldehyde dehydrogenase / alcohol dehydrogenase: JCM16774_2092; alcohol dehydrogenase, propanol-preferring: JCM16774_1483.
  (R)-S-Lactoylglutathione => (R)-Lactate. (R)-S-Lactoylglutathione + H2O <=> Glutathione + (R)-Lactate (R01736, EC 3.1.2.6). Catalysed by hydroxyacylglutathione hydrolase: JCM16774_1556.
  (R)-S-Lactoylglutathione <=> Methylglyoxal. (R)-S-Lactoylglutathione <=> Glutathione + Methylglyoxal (R02530, EC 4.4.1.5). Catalysed by lactoylglutathione lyase: JCM16774_0459.

[Modules complete in this genome]
  Phosphate acetyltransferase-acetate kinase pathway, acetyl-CoA => acetate (M00579)
  Pyruvate oxidation, pyruvate => acetyl-CoA (M00307)
